Ribosome - Leptospira mayottensis
KEGG pathway lmay03010
Organism: Leptospira mayottensis (Prokaryotes > Bacteria > Spirochaetota > Leptospira)
The steps and any description are KEGG's general ones. This genome's genes are matched to them by orthology.
Class: Genetic Information Processing > Translation

Genes:
  DPV73_00370: 16S ribosomal RNA [K01977]
  DPV73_14155: 16S ribosomal RNA [K01977]
  DPV73_03730: 23S ribosomal RNA [K01980]
  DPV73_10290: 23S ribosomal RNA [K01980]
  rrf (DPV73_04730): 5S ribosomal RNA [K01985]
  DPV73_17005: 30S ribosomal protein S1 [K02945]
  rpsB (DPV73_10600): 30S ribosomal protein S2 [K02967]
  DPV73_07525: 30S ribosomal protein S3 [K02982]
  DPV73_07625: 30S ribosomal protein S4 [K02986]
  DPV73_07580: 30S ribosomal protein S5 [K02988]
  DPV73_15645: 30S ribosomal protein S6 [K02990]
  DPV73_01580: 30S ribosomal protein S7 [K02992]
  DPV73_07565: 30S ribosomal protein S8 [K02994]
  DPV73_01830: 30S ribosomal protein S9 [K02996]
  DPV73_07490: 30S ribosomal protein S10 [K02946]
  DPV73_07620: 30S ribosomal protein S11 [K02948]
  DPV73_01585: 30S ribosomal protein S12 [K02950]
  DPV73_07615: 30S ribosomal protein S13 [K02952]
  DPV73_07560: type Z 30S ribosomal protein S14 [K02954]
  DPV73_16940: 30S ribosomal protein S15 [K02956]
  DPV73_14795: 30S ribosomal protein S16 [K02959]
  DPV73_07540: 30S ribosomal protein S17 [K02961]
  rpsR (DPV73_15635): 30S ribosomal protein S18 [K02963]
  DPV73_07515: 30S ribosomal protein S19 [K02965]
  DPV73_03355: 30S ribosomal protein S20 [K02968]
  DPV73_14030: 30S ribosomal protein S21 [K02970]
  DPV73_01610: 50S ribosomal protein L1 [K02863]
  DPV73_07510: 50S ribosomal protein L2 [K02886]
  DPV73_07495: 50S ribosomal protein L3 [K02906]
  DPV73_07500: 50S ribosomal protein L4 [K02926]
  DPV73_07555: 50S ribosomal protein L5 [K02931]
  DPV73_07570: 50S ribosomal protein L6 [K02933]
  DPV73_15630: 50S ribosomal protein L9 [K02939]
  DPV73_01605: 50S ribosomal protein L10 [K02864]
  rplK (DPV73_01615): 50S ribosomal protein L11 [K02867]
  DPV73_01600: 50S ribosomal protein L7/L12 [K02935]
  DPV73_01835: 50S ribosomal protein L13 [K02871]
  DPV73_07545: 50S ribosomal protein L14 [K02874]
  DPV73_07590: 50S ribosomal protein L15 [K02876]
  DPV73_07530: 50S ribosomal protein L16 [K02878]
  rplQ (DPV73_07635): 50S ribosomal protein L17 [K02879]
  DPV73_07575: 50S ribosomal protein L18 [K02881]
  DPV73_14775: 50S ribosomal protein L19 [K02884]
  DPV73_17075: 50S ribosomal protein L20 [K02887]
  rplU (DPV73_08410): 50S ribosomal protein L21 [K02888]
  DPV73_07520: 50S ribosomal protein L22 [K02890]
  DPV73_07505: 50S ribosomal protein L23 [K02892]
  DPV73_07550: 50S ribosomal protein L24 [K02895]
  DPV73_07865: 50S ribosomal protein L25 [K02897]
  DPV73_08400: 50S ribosomal protein L27 [K02899]
  DPV73_13775: 50S ribosomal protein L28 [K02902]
  DPV73_07535: 50S ribosomal protein L29 [K02904]
  rpmD (DPV73_07585): 50S ribosomal protein L30 [K02907]
  DPV73_09425: 50S ribosomal protein L31 [K02909]
  rpmF (DPV73_16990): 50S ribosomal protein L32 [K02911]
  rpmG (DPV73_18395): 50S ribosomal protein L33 [K02913]
  rpmH (DPV73_04725): 50S ribosomal protein L34 [K02914]
  DPV73_17080: 50S ribosomal protein L35 [K02916]
  DPV73_07610: 50S ribosomal protein L36 [K02919]
